Fructose and mannose metabolism in Mus musculus
Subsystem of Mouse-GEM, a genome-scale metabolic model of Mus musculus, version 2.1.0. It holds 23 reactions and 27 genes.

1. ATP:D-glyceraldehyde 3-phosphotransferase (MAR00454), EC 2.7.1.28
   ATP + glyceraldehyde → ADP + D-glyceraldehyde 3-phosphate + H+  (cytosol)
   Evidence: PMID 12125098

2. Aldehyde Reductase (MAR02779), EC 1.1.1.21
   D-glucitol + NAD+ ⇌ glucose + H+ + NADH  (cytosol)
   Evidence: PMID 9537432

3. D-Glucitol:NADP+ 1-oxidoreductase (MAR04316), EC 1.1.1.21
   D-glucitol + NADP+ ⇌ glucose + H+ + NADPH  (cytosol)
   Genes: Akr1b1

4. D-Glucitol:NAD+ 2-oxidoreductase (MAR04315), EC 1.1.1.14
   D-glucitol + NAD+ ⇌ fructose + H+ + NADH  (cytosol)
   Genes: Sord

5. ATP:D-fructose 1-phosphotransferase (MAR04310), EC 2.7.1.3
   ATP + fructose → ADP + fructose-1-phosphate + H+  (cytosol)
   Genes: Khk
   Evidence: PMID 2996495, 7833921

6. D-fructose 1-phosphate D-glyceraldehyde-3-phosphate-lyase (MAR04356), EC 4.1.2.13
   DHAP + glyceraldehyde ⇌ fructose-1-phosphate  (cytosol)
   Genes: Aldoc or Aldob or Aldoa
   Evidence: PMID 5114731, 5655259, 6054986

7. fructose phosphorylation (MAR04318), EC 2.7.1.-
   ATP + fructose → ADP + fructose-3-phosphate + H+  (cytosol)
   Genes: Fn3k or Fggy

8. ATP:D-fructose 6-phosphotransferase (MAR04319), EC 2.7.1.1
   ATP + fructose → ADP + fructose-6-phosphate + H+  (cytosol)
   Genes: Hkdc1 or Hk1 or Hk2 or Hk3
   Evidence: PMID 16906315, 7061426, 7150652, 8717435

9. 6-phosphofructo-2-kinase (fructose-6-phosphate) (MAR04297), EC 2.7.1.105
   ATP + fructose-6-phosphate → ADP + fructose-2,6-bisphosphate + H+  (cytosol)
   Genes: Pfkfb4 or Pfkfb2 or Pfkfb1 or Pfkfb3
   Evidence: PMID 7506254, 7688733

10. beta-D-fructose-2,6-bisphosphate 2-phosphohydrolase (MAR04706), EC 3.1.3.46, 3.1.3.11
   fructose-2,6-bisphosphate + H2O → fructose-6-phosphate + Pi  (cytosol)
   Genes: Tigar or Pfkfb4 or Pfkfb2 or Pfkfb1 or Pfkfb3
   Evidence: PMID 11245921, 12379646, 15170386, 15581487, 16316985, 2837207

11. D-mannose-6-phosphate aldose-ketose-isomerase (MAR04383), EC 5.3.1.8
   fructose-6-phosphate ⇌ mannose-6-phosphate  (cytosol)
   Genes: Mpi
   Evidence: PMID 10571009, 12231825, 15033941, 2085314, 7702210, 8381960

12. D-mannose 6-phosphate 1,6-phosphomutase (MAR04385), EC 5.4.2.8
   mannose-6-phosphate → mannose-1-phosphate  (cytosol)
   Genes: Pmm1 or Pmm2
   Evidence: PMID 10593562, 12889654, 15361947

13. FAM20B glycosaminoglycan xylosylkinase (mannose-1-phosphate) (MAR04320), EC 2.7.1.-
   ATP + mannose-1-phosphate → ADP + D-mannose-1,6-bisphosphate + H+  (cytosol)
   Genes: Fam20b
   Evidence: PMID 10085245

14. GDP:D-mannose-1-phosphate guanylyltransferase (MAR04386), EC 2.7.7.22, 2.7.7.13
   GDP + H+ + mannose-1-phosphate → GDP-mannose + Pi  (cytosol)
   Genes: Gmppa and Gmppb
   Evidence: PMID 13876695

15. GDP-alpha-D-mannose 4,6-hydro-lyase (GDP-4-dehydro-alpha-D-rhamnose-forming) (MAR04399), EC 4.2.1.47
   GDP-mannose → GDP-4-dehydro-6-deoxy-D-mannose + H2O  (cytosol)
   Genes: Gmds
   Evidence: PMID 9893952

16. GDP-L-fucose:NADP+ 4-oxidoreductase (3,5-epimerizing) (MAR04400), EC 1.1.1.271
   GDP-4-dehydro-6-deoxy-D-mannose + H+ + NADH → GDP-L-fucose + NAD+  (cytosol)
   Genes: Gfus
   Evidence: PMID 10410995, 2428310, 9603974

17. GDP-L-fucose:NADP+ 4-oxidoreductase (3,5-epimerizing) (MAR08768), EC 1.1.1.271
   GDP-4-dehydro-6-deoxy-D-mannose + H+ + NADPH → GDP-L-fucose + NADP+  (cytosol)
   Genes: Gfus

18. GTP:alpha-D-mannose-1-phosphate guanylyltransferase (MAR04387), EC 2.7.7.13
   GTP + H+ + mannose-1-phosphate → GDP-mannose + PPi  (cytosol)
   Genes: Gmppa and Gmppb
   Evidence: PMID 10025667, 8549746, 9451026

19. FAM20B glycosaminoglycan xylosylkinase (D-glucitol) (MAR04317), EC 2.7.1.-
   ATP + D-glucitol → ADP + H+ + sorbitol-3-phosphate  (cytosol)
   Genes: Fam20b
   Evidence: PMID 2211634

20. ATP:6-deoxy-L-galactose 1-phosphotransferase (MAR04402), EC 2.7.1.52
   6-deoxy-L-galactose + ATP ⇌ ADP + H+ + L-fucose-1-phosphate  (cytosol)
   Genes: Fcsk
   Evidence: PMID 12056818, 12413479

21. GTP:beta-L-fucose-1-phosphate guanylyltransferase (MAR04401), EC 2.7.7.30
   GTP + H+ + L-fucose-1-phosphate → GDP-L-fucose + PPi  (cytosol)
   Genes: Fpgt
   Evidence: PMID 5646162, 6251080

22. L-fucose aldose-ketose-isomerase (MAR04403), EC 5.3.1.25
   6-deoxy-L-galactose → L-fuculose  (cytosol)
   Evidence: PMID 457669, 5050937

23. ATP:D-mannose 6-phosphotransferase (MAR04490), EC 2.7.1.1
   ATP + mannose → ADP + H+ + mannose-6-phosphate  (cytosol)
   Genes: Hkdc1 or Hk1 or Hk2 or Hk3
   Evidence: PMID 16906315, 7061426, 7150652, 8717435